Phosphatidylethanolamine biosynthesis in Pseudodonghicola xiamenensis

Class: Phospholipid metabolism. Proteins placed by automatic annotation (unreviewed entries).

Sub-pathway: phosphatidylethanolamine from CDP-diacylglycerol
Step 2 of 2: phosphatidylserine decarboxylase (EC 4.1.1.65). Genes: psd (GCM10010961_08640, A0A8J3MCA8)
  a 1,2-diacyl-sn-glycero-3-phospho-L-serine + H(+) = a 1,2-diacyl-sn-glycero-3-phosphoethanolamine + CO2 [RHEA:20828]
